L-arginine biosynthesis in Aspergillus fischeri NRRL 181

Class: Amino-acid biosynthesis. Proteins placed by automatic annotation (unreviewed entries).

Sub-pathway: L-arginine from L-ornithine and carbamoyl phosphate
Step 3 of 3: argininosuccinate lyase (EC 4.3.2.1). Genes: NFIA_069370 (A1D7S2)
  2-(N(omega)-L-arginino)succinate = fumarate + L-arginine [RHEA:24020]

Not placed at a step:
Other members. Genes: NFIA_081090 (A1DFK8), NFIA_087610 (A1DHE8), NFIA_049240 (A1DLB4)
